EMBL GEMs Williamwhitmania taraxaci A7P 90m: Lysine biosynthesis
Organism: Williamwhitmania taraxaci A7P 90m
4 reactions and 3 genes.
The model file names no subsystems; reactions are grouped by the subsystem or pathway that their identifiers have in BiGG, VMH, KEGG or MetaCyc, so a group may be only a fragment of its pathway.

1. Dihydrodipicolinate reductase (NADH) reversible (DHDPRx_r), EC 1.3.1.26
   2,3-Dihydrodipicolinate + H+ + NADH ⇌ NAD+ + 2,3,4,5-Tetrahydrodipicolinate  (cytosol)
   Genes: WP_092439436.1

2. L-2,3,4,5-tetrahydrodipicolinate N2-acetyltransferase (THPAT), EC 2.3.1.89
   Acetyl-CoA + H2O + 2,3,4,5-Tetrahydrodipicolinate → CoA + N-Acetyl-L-2-amino-6-oxopimelate  (cytosol)
   Genes: WP_092434292.1

3. E N-acetyl-L,L-diaminopimelate aminotransferase (ADAPAT), EC 2.6.1.-
   L-Glutamate + N-Acetyl-L-2-amino-6-oxopimelate ⇌ 2-Oxoglutarate + N6-Acetyl-LL-2,6-diaminoheptanedioate  (cytosol)
   Genes: WP_092440993.1

4. N-acetyl-L,L-diaminopimelate deacetylase (DAPDA), EC 3.5.1.47
   H2O + N6-Acetyl-LL-2,6-diaminoheptanedioate ⇌ LL-2,6-Diaminoheptanedioate + Acetate  (cytosol)

Genes: WP_092440993.1, WP_092439436.1, WP_092434292.1